Organism: Exiguobacterium oxidotolerans. Proteins placed by automatic annotation (unreviewed entries).

Sub-pathway: (S)-lactate from pyruvate
Step 1 of 1: L-lactate dehydrogenase (EC 1.1.1.27). Genes: lctE (EXIGUO9Y_360263, A0A653IGJ3)
  (S)-lactate + NAD(+) = pyruvate + NADH + H(+) [RHEA:23444]

Pathway: pyruvate fermentation to lactate (fermentation) in Exiguobacterium oxidotolerans.
